N(7)-methylguanine-tRNA biosynthesis in Jeotgalicoccus meleagridis

Class: tRNA modification. Proteins placed by automatic annotation (unreviewed entries).

Member: tRNA (guanine(46)-N(7))-methyltransferase (EC 2.1.1.33). Genes: trmB (JEODO184_00984, A0A6V7RGU8)
  guanosine(46) in tRNA + S-adenosyl-L-methionine = N(7)-methylguanosine(46) in tRNA + S-adenosyl-L-homocysteine [RHEA:42708]
